Subunit: PRMT1
Organism: Homo sapiens

Predicted complexes listed under this subunit:
PRMT1, ABCF2 [hu.MAP2]
HNRNPR, RBMX, PRMT1 [hu.MAP]
BCLAF3, ERH, PRMT1 [hu.MAP3]
PRMT1, PRMT8 [hu.MAP, hu.MAP2]
LSM14A, PRMT1, PRMT8 [hu.MAP3]
CIRBP, LSM14A, PRMT1, PRMT8 [hu.MAP3]
ANGEL2, LRRC45, PRMT1, PRMT8 [hu.MAP2]
ANGEL2, LSM14A, PRMT1, PRMT8 [hu.MAP3]
UTP15, UTP4, PRMT1, NOP53 [Havugimana2012]
TCOF1, SPEN, PRMT1, BCLAF1, ABCF2 [hu.MAP2]
HNRNPR, KHDRBS2, CWC27, PRMT1, API5 [hu.MAP]
EWSR1, CAPN13, LSM14A, PRMT1, PRMT8 [hu.MAP3]
RSPO1, ALYREF, THOC6, THOC3, PRMT1, CHTOP [hu.MAP3]
CIRBP, ANGEL2, NAA40, LSM14A, PRMT1, PRMT8 [hu.MAP3]
CAD, ANGEL2, LRRC45, PRMT1, PRMT8, ABCF2, CHTOP [hu.MAP2]
HNRNPCL1, SRSF10, SRSF9, SPEN, PRMT1, CAAP1, BCLAF1, THRAP3 [hu.MAP3]
HNRNPR, SYNCRIP, HNRNPA2B1, HNRNPA3, HNRNPK, KHDRBS2, PPWD1, PRMT1 [hu.MAP]
HNRNPCL1, SRSF10, SRSF9, SPEN, PRMT1, CAAP1, BCLAF1, MKRN1, THRAP3 [hu.MAP3]
SYNCRIP, KHDRBS3, RBM3, CIRBP, ANGEL2, NAA40, LSM14A, PRMT1, PRMT8, KLF13 [hu.MAP3]